Protein modification > phosphorylation > TKL protein kinase superfamily > protein kinase (LRR-III)
Ananas comosus, MapMan bin assignment (PLAZA 5.0)

Identifier: 18.4.1.3
Parent bin: Protein modification > phosphorylation > TKL protein kinase superfamily

Genes assigned to this bin (24):
- Aco000141
- Aco001035
- Aco011102
- Aco018421
- Aco024378
- LOC109707045 (putative kinase-like protein TMKL1)
- LOC109707533 (probable inactive receptor kinase At5g10020)
- LOC109713369 (probable LRR receptor-like serine/threonine-protein kinase At4g20940)
- LOC109717433 (probable inactive receptor kinase At2g26730)
- LOC109718348 (probable inactive receptor kinase At4g23740)
- LOC109718459 (pollen receptor-like kinase 4)
- LOC109719191 (probably inactive leucine-rich repeat receptor-like protein kinase IMK2)
- LOC109722722 (leucine-rich repeat receptor-like serine/threonine/tyrosine-protein kinase SOBIR1)
- LOC109724011 (probable inactive receptor kinase At5g58300)
- LOC109724042 (probable LRR receptor-like serine/threonine-protein kinase At4g20940)
- LOC109725158 (pollen receptor-like kinase 4)
- LOC109725289 (probable LRR receptor-like serine/threonine-protein kinase At4g37250)
- LOC109725639 (pollen receptor-like kinase 1)
- LOC109725890 (probable inactive receptor kinase At2g26730)
- LOC109726656 (leucine-rich repeat receptor-like serine/threonine/tyrosine-protein kinase SOBIR1)
- LOC109727051 (receptor protein kinase-like protein ZAR1)
- LOC109727448 (leucine-rich repeat receptor-like serine/threonine/tyrosine-protein kinase SOBIR1)
- LOC109728143 (probable inactive receptor kinase At5g58300)
- LOC109728913 (putative kinase-like protein TMKL1)
